Organism: Rattus norvegicus (translated from human by orthology)

Regulation collected from pathway and interaction resources:
Sgk3 activates [this gene product] [HPRD, PhosphoSite, REACH, SIGNOR, Wang, dbPTM, iPTMnet, phosphoELM; PMID 19293151, 33330501, 17081983]
Ulk1 acts on [this gene product] [PhosphoSite, REACH; PMID 29898994, 33330501]
Signalling regulators without a cited paper, each acts on [this gene product]: Akt1 [PhosphoSite]
Foxp3 regulates transcription of [this gene product] [HTRIdb; PMID 20554955]
Transcription factors without a cited paper, each regulates transcription of [this gene product]: Spi1 [PAZAR, RegNetwork, TRED, DoRothEA confidence A]
Binding partners, no direction known: Dlst [HPRD, SPIKE; PMID 16169070]; Esr1 [HINT, HPRD; PMID 14966289, 19720835]; Lrrfip1 [HINT, HPRD, IntAct, Lit-BM-17, SPIKE; PMID 10366446, 33961781, 9525888, 9671805, 19265123, 26496610]; Lrrfip2 [HINT, HPRD, Lit-BM-17; PMID 10366446, 33961781, 19265123]

Target: Flii
Identifier: F7F0E5